Pathway: O-Antigen nucleotide sugar biosynthesis - Roseimicrobium sp. ORNL1
KEGG pathway roo00541
Organism: Roseimicrobium sp. ORNL1 (Prokaryotes > Bacteria > Verrucomicrobiota > Roseimicrobium)
Genes are placed on KEGG's reference pathway by orthology. The organism may not use every step.
Class: Metabolism > Glycan biosynthesis and metabolism

dTDP-L-Rha biosynthesis, Glc-1P => dTDP-L-Rha (module M00793, complete in this genome):
(1) D-Glucose 1-phosphate => dTDP-glucose. dTTP + D-Glucose 1-phosphate <=> Diphosphate + dTDP-glucose (R02328, EC 2.7.7.24). Catalysed by glucose-1-phosphate thymidylyltransferase: rfbA (G5S37_30180).
(2) dTDP-glucose => dTDP-4-oxo-6-deoxy-D-glucose. dTDP-glucose <=> dTDP-4-oxo-6-deoxy-D-glucose + H2O (R06513, EC 4.2.1.46). Catalysed by dTDP-glucose 4,6-dehydratase: G5S37_24270, rfbB (G5S37_30605).
(3) dTDP-4-oxo-6-deoxy-D-glucose <=> dTDP-4-dehydro-beta-L-rhamnose (R06514, EC 5.1.3.13). Catalysed by dTDP-4-dehydrorhamnose 3,5-epimerase: rfbC (G5S37_19895), G5S37_25070, G5S37_26730, G5S37_29775.
(4) dTDP-4-dehydro-beta-L-rhamnose => dTDP-L-rhamnose. dTDP-L-rhamnose + NADP+ <=> dTDP-4-dehydro-beta-L-rhamnose + NADPH + H+ (R02777, EC 1.1.1.133). Catalysed by dTDP-4-dehydrorhamnose reductase: rfbD (G5S37_08765), G5S37_11405.

GDP-L-Fuc biosynthesis, GDP-Man => GDP-L-Fuc (module M01016, complete in this genome):
(1) GDP-mannose => GDP-4-dehydro-6-deoxy-D-mannose. GDP-mannose <=> GDP-4-dehydro-6-deoxy-D-mannose + H2O (R00888, EC 4.2.1.47). Catalysed by GDPmannose 4,6-dehydratase: G5S37_15965, gmd (G5S37_15970), gmd (G5S37_19865).
(2) GDP-4-dehydro-6-deoxy-D-mannose => GDP-L-fucose. GDP-L-fucose + NADP+ <=> GDP-4-dehydro-6-deoxy-D-mannose + NADPH + H+ (R05692, EC 1.1.1.271). Catalysed by GDP-L-fucose synthase: G5S37_30640.

CDP-Tyv biosynthesis, Glc-1P => CDP-Par => CDP-Tyv (module M01029, partly present):
(1) D-Glucose 1-phosphate <=> CDP-glucose. CTP + D-Glucose 1-phosphate <=> Diphosphate + CDP-glucose (R00956, EC 2.7.7.33). Catalysed by glucose-1-phosphate cytidylyltransferase: rfbF (G5S37_19875).
(2) CDP-glucose => CDP-4-dehydro-6-deoxy-D-glucose. CDP-glucose <=> CDP-4-dehydro-6-deoxy-D-glucose + H2O (R02426, EC 4.2.1.45). Catalysed by CDP-glucose 4,6-dehydratase: rfbG (G5S37_19880).
(3) CDP-4-dehydro-6-deoxy-D-glucose => CDP-4-dehydro-3,6-dideoxy-D-glucose. Reaction R03391 or R03392. No gene is listed for this step.
(4) CDP-4-dehydro-3,6-dideoxy-D-glucose => CDP-3,6-dideoxy-D-glucose. Reaction R04265. No gene is listed for this step.
(5) CDP-3,6-dideoxy-D-glucose <=> CDP-3,6-dideoxy-D-mannose (R04266, EC 5.1.3.10). Catalysed by CDP-paratose 2-epimerase: G5S37_01135, G5S37_26580.

UDP-L-FucNAc biosynthesis, UDP-GlcNAc => UDP-L-FucNAc (module M00923, partly present):
(1) UDP-N-acetyl-alpha-D-glucosamine => UDP-2-acetamido-2,6-dideoxy-beta-L-arabino-hexos-4-ulose. UDP-N-acetyl-alpha-D-glucosamine <=> UDP-2-acetamido-2,6-dideoxy-beta-L-arabino-hexos-4-ulose + H2O (R09697, EC 4.2.1.115). Catalysed by UDP-N-acetylglucosamine 4,6-dehydratase: G5S37_11410.
(2) UDP-2-acetamido-2,6-dideoxy-beta-L-arabino-hexos-4-ulose => UDP-2-acetamido-2,6-dideoxy-beta-L-lyxo-4-hexulose. Reaction R12553. No gene is listed for this step.
(3) UDP-2-acetamido-2,6-dideoxy-beta-L-lyxo-4-hexulose => UDP-2-acetamido-2,6-dideoxy-beta-L-talose. Reaction R12552. No gene is listed for this step.
(4) UDP-2-acetamido-2,6-dideoxy-beta-L-talose <=> UDP-N-acetyl-beta-L-fucosamine (R10676, EC 5.1.3.28). Catalysed by UDP-N-acetyl-L-fucosamine synthase: wecB (G5S37_11400).

UDP-GalNAcA biosynthesis, UDP-GlcNAc => UDP-GalNAcA (module M01036, partly present):
(1) UDP-N-acetyl-alpha-D-glucosamine => UDP-N-acetyl-2-amino-2-deoxy-D-glucuronate. Reaction R00421. No gene is listed for this step.
(2) UDP-N-acetyl-2-amino-2-deoxy-D-glucuronate <=> UDP-N-acetyl-D-galactosaminuronic acid (R08706, EC 5.1.3.45). Catalysed by UDP-N-acetylglucosamine/UDP-N-acetyl-alpha-D-glucosaminouronate 4-epimerase: G5S37_23140.
(3) From the substrate of step 1: UDP-N-acetyl-alpha-D-glucosamine <=> UDP-N-acetyl-D-galactosamine (R00418, EC 5.1.3.7). Catalysed by UDP-N-acetylglucosamine/UDP-N-acetyl-alpha-D-glucosaminouronate 4-epimerase: G5S37_23140.
(4) UDP-N-acetyl-D-galactosamine => UDP-N-acetyl-D-galactosaminuronic acid. Reaction R06894. No gene is listed for this step.

Further reactions:
  UDP-glucose => UDP-glucuronate. UDP-glucose + H2O + 2 NAD+ <=> UDP-glucuronate + 2 NADH + 2 H+ (R00286, EC 1.1.1.22). Catalysed by UDPglucose 6-dehydrogenase: G5S37_00845, G5S37_21395.
  D-Mannose 1-phosphate <=> GDP-mannose. GTP + D-Mannose 1-phosphate <=> Diphosphate + GDP-mannose (R00885, EC 2.7.7.13). Catalysed by mannose-1-phosphate guanylyltransferase: G5S37_28395.
  D-Glucose 1-phosphate <=> UDP-glucose. UTP + D-Glucose 1-phosphate <=> Diphosphate + UDP-glucose (R00289, EC 2.7.7.9). Catalysed by UTP--glucose-1-phosphate uridylyltransferase: galU (G5S37_22825).
  N-Acetyl-alpha-D-glucosamine 1-phosphate => UDP-N-acetyl-alpha-D-glucosamine. UTP + N-Acetyl-alpha-D-glucosamine 1-phosphate <=> Diphosphate + UDP-N-acetyl-alpha-D-glucosamine (R00416, EC 2.7.7.23). Catalysed by bifunctional UDP-N-acetylglucosamine pyrophosphorylase / glucosamine-1-phosphate N-acetyltransferase: G5S37_27875.

Other genes on the map:
  G5S37_00840: NAD-dependent epimerase/dehydratase family protein [K01784; EC 5.1.3.2]
  G5S37_19900: NAD(P)-dependent oxidoreductase [K01784; EC 5.1.3.2]
  galE (G5S37_21290): UDP-glucose 4-epimerase GalE [K01784; EC 5.1.3.2]
  G5S37_29280: SDR family NAD(P)-dependent oxidoreductase [K08679; EC 5.1.3.6]
  G5S37_06750: mannose-6-phosphate isomerase [K01809; EC 5.3.1.8]

Modules complete in this genome:
  dTDP-L-Rha biosynthesis, Glc-1P => dTDP-L-Rha (M00793)
  GDP-L-Fuc biosynthesis, GDP-Man => GDP-L-Fuc (M01016)
